A KEGG organism pathway
Organism: Paracoccus zhejiangensis (Prokaryotes > Bacteria > Alphaproteobacteria > Paracoccus)
Genes are placed on KEGG's reference pathway by orthology. The organism may not use every step.

[Genes]
* CX676_03150: 3'-5' exonuclease [K02342; EC 2.7.7.7]
* CX676_13770: DNA polymerase III subunit epsilon [K02342; EC 2.7.7.7]
* CX676_10140: DNA polymerase III subunit alpha [K02337; EC 2.7.7.7]
* CX676_03665: DNA polymerase III subunit gamma/tau [K02343; EC 2.7.7.7]
* CX676_02125: DNA polymerase III subunit delta' [K02341; EC 2.7.7.7]
* CX676_14385: DNA polymerase III subunit delta [K02340; EC 2.7.7.7]
* CX676_01545: DNA polymerase III subunit chi [K02339; EC 2.7.7.7]
* CX676_11810: DNA polymerase III subunit beta [K02338; EC 2.7.7.7]
* CX676_09360: replicative DNA helicase [K02314; EC 5.6.2.3]
* CX676_04460: DNA primase [K02316; EC 2.7.7.101]
* CX676_02480: single-stranded DNA-binding protein [K03111]
* CX676_16015: single-stranded DNA-binding protein [K03111]
* CX676_08065: ribonuclease HI [K03469; EC 3.1.26.4]
* CX676_17360: ribonuclease HII [K03470; EC 3.1.26.4]
* CX676_07475: DNA polymerase I [K02335; EC 2.7.7.7]
* CX676_04395: DNA ligase (NAD(+)) LigA [K01972; EC 6.5.1.2]

This pathway is DNA replication - Paracoccus zhejiangensis.
KEGG pathway pzh03030
Class: Genetic Information Processing > Replication and repair
